MapMan bin: Phytohormone action > signalling peptides > NCRP (non-cysteine-rich-peptide) category > phytosulfokine activity > pythosulfokine precursor polypeptide (PSK)
Species: Trochodendron aralioides
Database: MapMan bin assignment (PLAZA 5.0)
Identifier: 11.10.1.2.1
Parent bin: Phytohormone action > signalling peptides > NCRP (non-cysteine-rich-peptide) category > phytosulfokine activity

Genes assigned to this bin (5):
- TAR633G1338
- TAR628G0014
- TAR636G1780
- TAR376G0419
- TAR369G1123
